MapMan bin: Protein biosynthesis > ribosome biogenesis > rRNA biosynthesis > rRNA processing factor (APUM23)
Species: Helianthus annuus
Database: MapMan bin assignment (PLAZA 5.0)
Identifier: 17.1.1.3
Parent bin: Protein biosynthesis > ribosome biogenesis > rRNA biosynthesis

Genes assigned to this bin (1):
- HanXRQChr10g0311801
